Organism: Mesorhizobium muleiense. Proteins placed by automatic annotation (unreviewed entries).

Sub-pathway: L-cysteine from L-serine
Step 1 of 2: serine O-acetyltransferase (EC 2.3.1.30). Genes: SAMN05428953_102369 (A0A1G8LVT3)
  L-serine + acetyl-CoA = O-acetyl-L-serine + CoA [RHEA:24560]

Pathway: L-cysteine biosynthesis (amino-acid biosynthesis) in Mesorhizobium muleiense.
